Pediococcus acidilactici TL3
============================

Carbohydrate-active enzymes of this genome, by CAZy family (locus or protein name [GenBank protein]).
Taxonomy ID: 1254
Lineage: cellular organisms; Bacteria; Bacillati; Bacillota; Bacilli; Lactobacillales; Lactobacillaceae; Pediococcus; group; Pediococcus acidilactici
Glycoside Hydrolases (GH) in 28 proteins; GlycosylTransferases (GT) in 27 proteins; Carbohydrate Esterases (CE) in 2 proteins; Auxiliary Activitys (AA) in 1 proteins; Carbohydrate-Binding Modules (CBM) in 7 proteins

GH1 (7): ACOBRD_03510 [XQF77278.1]; ACOBRD_01930 [XQF76976.1]; ACOBRD_00425 [XQF76697.1]; ACOBRD_03965 [XQF77341.1]; ACOBRD_05750 [XQF75941.1]; ACOBRD_00260 [XQF77501.1]; ACOBRD_01215 [XQF76843.1]
GH2 (2): ACOBRD_05105 (EbgA) [XQF75817.1]; ACOBRD_04115 [XQF77368.1]
GH3 (2): ACOBRD_00275 [XQF76667.1]; ACOBRD_03950 [XQF77338.1]
GH13 (1): ACOBRD_03835 (TreC) [XQF77316.1]
GH25 (1): ACOBRD_03565 [XQF77289.1]
GH29 (1): ACOBRD_00645 [XQF76738.1]
GH31 (2): ACOBRD_01470 (YicI) [XQF76890.1]; ACOBRD_09155 [XQF76558.1]
GH43 (1): ACOBRD_01625 [XQF76919.1]
GH43+CBM91 (2): ACOBRD_00280 [XQF76668.1]; ACOBRD_05315 [XQF75858.1]
GH63 (1): ACOBRD_03475 [XQF77271.1]
GH73 (2): ACOBRD_07850 [XQF76325.1]; ACOBRD_02935 [XQF77171.1]
GH78 (1): ACOBRD_04420 [XQF77428.1]
GH123 (1): ACOBRD_03975 [XQF77343.1]
GH126 (1): ACOBRD_02195 [XQF77029.1]
GH170 (2): ACOBRD_00655 [XQF76740.1]; ACOBRD_01705 [XQF76935.1]
GT2 (8): ACOBRD_08995 [XQF76527.1]; ACOBRD_01210 [XQF76842.1]; ACOBRD_00010 [XQF76616.1]; ACOBRD_01295 [XQF76856.1]; ACOBRD_03450 [XQF77266.1]; ACOBRD_08970 [XQF76522.1]; ACOBRD_00005 [XQF76615.1]; ACOBRD_02210 [XQF77032.1]
GT4 (6): ACOBRD_03640 [XQF77303.1]; ACOBRD_03635 [XQF77302.1]; ACOBRD_00515 [XQF76715.1]; ACOBRD_08975 [XQF76523.1]; ACOBRD_01680 [XQF76930.1]; ACOBRD_01675 [XQF76929.1]
GT8+GT8 (2): ACOBRD_03255 [XQF77231.1]; ACOBRD_01645 [XQF76923.1]
GT14 (1): ACOBRD_03470 [XQF77270.1]
GT26 (2): ACOBRD_00545 [XQF76721.1]; ACOBRD_08605 [XQF76463.1]
GT28 (1): ACOBRD_06775 (MurG) [XQF76138.1]
GT51 (2): ACOBRD_04200 [XQF77384.1]; ACOBRD_05175 [XQF75831.1]
GT111 (1): ACOBRD_03435 [XQF77263.1]
GT119 (2): ACOBRD_07415 [XQF76246.1]; ACOBRD_06620 [XQF76110.1]
GT122 (1): ACOBRD_03455 [XQF77267.1]
GTnc (1): ACOBRD_03445 [XQF77265.1]
CE9 (2): ACOBRD_08615 (NagA) [XQF76465.1]; ACOBRD_00330 (NagA) [XQF76678.1]
AA10 (1): ACOBRD_03370 [XQF77250.1]
CBM50 (3): ACOBRD_05860 [XQF75962.1]; ACOBRD_07670 [XQF76290.1]; ACOBRD_00965 [XQF76798.1]
CBM50+CBM50 (1): ACOBRD_06660 [XQF76117.1]
CBM50+GHnc (1): ACOBRD_07675 [XQF76291.1]